Tricarboxylic acid cycle in Methylophaga thiooxydans DMS010

Class: Carbohydrate metabolism. Proteins placed by automatic annotation (unreviewed entries).

Sub-pathway: (S)-malate from fumarate
Step 1 of 1: fumarate hydratase (EC 4.2.1.2). Genes: fumC (MDMS009_1885, C0N7P0)
  (S)-malate = fumarate + H2O [RHEA:12460]

Sub-pathway: oxaloacetate from (S)-malate (quinone route)
Step 1 of 1: malate dehydrogenase (quinone) (EC 1.1.5.4). Genes: MDMS009_2325 (C0N824)
  (S)-malate + a quinone = a quinol + oxaloacetate [RHEA:46012]

Sub-pathway: isocitrate from oxaloacetate
Step 1 of 2: citrate synthase (unknown stereospecificity) (EC 2.3.3.16); citrate (Si)-synthase (EC 2.3.3.1). Genes: MDMS009_2158 (C0N764)
  oxaloacetate + acetyl-CoA + H2O = citrate + CoA + H(+) [RHEA:16845]
Step 1 of 2: citrate synthase (unknown stereospecificity) (EC 2.3.3.16); citrate (Si)-synthase (EC 2.3.3.1); 2-methylcitrate synthase (EC 2.3.3.5). Genes: MDMS009_1713 (C0N7K3)
  oxaloacetate + acetyl-CoA + H2O = citrate + CoA + H(+) [RHEA:16845]
  propanoyl-CoA + oxaloacetate + H2O = (2S,3S)-2-methylcitrate + CoA + H(+) [RHEA:23780]
Step 2 of 2: aconitate hydratase (EC 4.2.1.3); 2-methylisocitrate dehydratase (EC 4.2.1.99). Genes: acnB (MDMS009_2848, C0N989)
  citrate = D-threo-isocitrate [RHEA:10336]
  (2S,3R)-3-hydroxybutane-1,2,3-tricarboxylate = 2-methyl-cis-aconitate + H2O [RHEA:17941]

Sub-pathway: succinate from succinyl-CoA (ligase route)
Step 1 of 1: succinate--CoA ligase (ADP-forming) (EC 6.2.1.5); succinate--CoA ligase (GDP-forming) (EC 6.2.1.4). Genes: sucC (MDMS009_1253, C0N517)
  succinate + ATP + CoA = succinyl-CoA + ADP + phosphate [RHEA:17661]
  GTP + succinate + CoA = succinyl-CoA + GDP + phosphate [RHEA:22120]
